Phenylalanine metabolism - Rhodoferax mekongensis
KEGG pathway rmk00360
Organism: Rhodoferax mekongensis (Prokaryotes > Bacteria > Betaproteobacteria > Rhodoferax)
Projected from a reference pathway through KEGG orthologs, so not all of it need apply to this organism.
Class: Metabolism > Amino acid metabolism

## Reactions
  2-(1,2-Epoxy-1,2-dihydrophenyl)acetyl-CoA <=> 2-Oxepin-2(3H)-ylideneacetyl-CoA (R09837, EC 5.3.3.18). Catalysed by 2-(1,2-epoxy-1,2-dihydrophenyl)acetyl-CoA isomerase: RAN89_05800.
  3-Oxo-5,6-dehydrosuberyl-CoA => 5-Carboxy-2-pentenoyl-CoA. 3-Oxo-5,6-dehydrosuberyl-CoA + CoA <=> 5-Carboxy-2-pentenoyl-CoA + Acetyl-CoA (R09839, EC 2.3.1.223). Catalysed by 2-(1,2-epoxy-1,2-dihydrophenyl)acetyl-CoA isomerase: RAN89_05800.
  5-Carboxy-2-pentenoyl-CoA => (3S)-3-Hydroxyadipyl-CoA. 5-Carboxy-2-pentenoyl-CoA + H2O <=> (3S)-3-Hydroxyadipyl-CoA (R06942, EC 4.2.1.17). Catalysed by enoyl-CoA hydratase: RAN89_05795.
  Phenylpyruvate <=> L-Phenylalanine. L-Phenylalanine + 2-Oxoglutarate <=> Phenylpyruvate + L-Glutamate (R00694, EC 2.6.1.57, 2.6.1.9). Catalysed by histidinol-phosphate aminotransferase: hisC (RAN89_07190); aromatic-amino-acid transaminase: RAN89_10720.
  D-Phenylalanine => Phenylpyruvate. D-Phenylalanine + H2O + Quinone <=> Phenylpyruvate + Ammonia + Hydroquinone (R01374, EC 1.4.5.1). Catalysed by D-amino-acid dehydrogenase: RAN89_02175, RAN89_09735, RAN89_09825, RAN89_10600.
  Phenylpyruvate => 2-Hydroxyphenylacetate. Phenylpyruvate + Oxygen <=> 2-Hydroxyphenylacetate + CO2 (R01372, EC 1.13.11.27). Catalysed by 4-hydroxyphenylpyruvate dioxygenase: hppD (RAN89_13165), RAN89_14720.
  L-Phenylalanine => 2-Phenylacetamide. L-Phenylalanine + Oxygen <=> 2-Phenylacetamide + CO2 (R00698, EC 1.11.1.21). Catalysed by catalase-peroxidase: katG (RAN89_17600).
  L-Phenylalanine => L-Tyrosine. Tetrahydrobiopterin + L-Phenylalanine + Oxygen <=> Dihydrobiopterin + L-Tyrosine + H2O (R01795, EC 1.14.16.1). Catalysed by phenylalanine-4-hydroxylase: phhA (RAN89_13150).
